Multi-process regulation > UPR (Unfolded Protein Response) signalling > S1P/S2P-bZIP17/28 pathway > transcription factor protease (S1P)
Hordeum vulgare, MapMan bin assignment (PLAZA 5.0)

Identifier: 27.11.2.1
Parent bin: Multi-process regulation > UPR (Unfolded Protein Response) signalling > S1P/S2P-bZIP17/28 pathway

Genes assigned to this bin (1):
- Horvu_MOREX_7H01G136200
